Organism: Quercus lobata
Source: MapMan bin assignment (PLAZA 5.0)

Genes assigned to this bin (1):
- LOC115955444 (DNA polymerase I A, chloroplastic/mitochondrial-like)

MapMan bin: Cell cycle organisation > organellar DNA replication > DNA polymerase (POP)
Identifier: 13.5.1
Parent bin: Cell cycle organisation > organellar DNA replication
